# Lysine biosynthesis - Agromyces mangrovi Wang et al. 2018
KEGG pathway amav00300
Organism: Agromyces mangrovi Wang et al. 2018 (Prokaryotes > Bacteria > Actinomycetota > Agromyces)
The steps and any description are KEGG's general ones. This genome's genes are matched to them by orthology.
Class: Metabolism > Amino acid metabolism

Lysine biosynthesis, succinyl-DAP pathway, aspartate => lysine (module M00016, partly present)
1. L-Aspartate => 4-Phospho-L-aspartate. ATP + L-Aspartate <=> ADP + 4-Phospho-L-aspartate (R00480, EC 2.7.2.4). Catalysed by aspartate kinase: GCM10025877_26050.
2. 4-Phospho-L-aspartate => L-Aspartate 4-semialdehyde. L-Aspartate 4-semialdehyde + Orthophosphate + NADP+ <=> 4-Phospho-L-aspartate + NADPH + H+ (R02291, EC 1.2.1.11). Catalysed by aspartate-semialdehyde dehydrogenase: asd (GCM10025877_26070).
3. L-Aspartate 4-semialdehyde => (2S,4S)-4-Hydroxy-2,3,4,5-tetrahydrodipicolinate. L-Aspartate 4-semialdehyde + Pyruvate <=> (2S,4S)-4-Hydroxy-2,3,4,5-tetrahydrodipicolinate + H2O (R10147, EC 4.3.3.7). Catalysed by 4-hydroxy-tetrahydrodipicolinate synthase: GCM10025877_10730, GCM10025877_10740, dapA (GCM10025877_30120).
4. (2S,4S)-4-Hydroxy-2,3,4,5-tetrahydrodipicolinate => 2,3,4,5-Tetrahydrodipicolinate. 2,3,4,5-Tetrahydrodipicolinate + NAD+ + H2O <=> (2S,4S)-4-Hydroxy-2,3,4,5-tetrahydrodipicolinate + NADH + H+ (R04198, EC 1.17.1.8). Catalysed by 4-hydroxy-tetrahydrodipicolinate reductase: dapB (GCM10025877_30030). Alternatively: 2,3,4,5-Tetrahydrodipicolinate + NADP+ + H2O <=> (2S,4S)-4-Hydroxy-2,3,4,5-tetrahydrodipicolinate + NADPH + H+ (R04199, EC 1.17.1.8). Catalysed by 4-hydroxy-tetrahydrodipicolinate reductase: dapB.
5. 2,3,4,5-Tetrahydrodipicolinate => N-Succinyl-2-L-amino-6-oxoheptanedioate. Succinyl-CoA + 2,3,4,5-Tetrahydrodipicolinate + H2O <=> CoA + N-Succinyl-2-L-amino-6-oxoheptanedioate (R04365, EC 2.3.1.117). Catalysed by 2,3,4,5-tetrahydropyridine-2,6-dicarboxylate N-succinyltransferase: dapD (GCM10025877_03480).
6. N-Succinyl-2-L-amino-6-oxoheptanedioate <=> N-Succinyl-LL-2,6-diaminoheptanedioate. N-Succinyl-LL-2,6-diaminoheptanedioate + 2-Oxoglutarate <=> N-Succinyl-2-L-amino-6-oxoheptanedioate + L-Glutamate (R04475, EC 2.6.1.17). Catalysed by acetylornithine/N-succinyldiaminopimelate aminotransferase: argD (GCM10025877_30570); N-succinyldiaminopimelate aminotransferase: GCM10025877_03100.
7. N-Succinyl-LL-2,6-diaminoheptanedioate => LL-2,6-Diaminoheptanedioate. N-Succinyl-LL-2,6-diaminoheptanedioate + H2O <=> Succinate + LL-2,6-Diaminoheptanedioate (R02734, EC 3.5.1.18). Catalysed by succinyl-diaminopimelate desuccinylase: GCM10025877_03460.
8. LL-2,6-Diaminoheptanedioate <=> meso-2,6-Diaminoheptanedioate (R02735, EC 5.1.1.7). Catalysed by diaminopimelate epimerase: dapF (GCM10025877_30250).
9. meso-2,6-Diaminoheptanedioate => L-Lysine. Reaction R00451. No gene is listed for this step.

Further reactions
- 2-Oxoadipate <=> L-2-Aminoadipate. L-2-Aminoadipate + 2-Oxoglutarate <=> 2-Oxoadipate + L-Glutamate (R01939, EC 2.6.1.39). Catalysed by 2-aminoadipate transaminase: avtA (GCM10025877_15680).
- meso-2,6-Diaminoheptanedioate => UDP-N-acetylmuramoyl-L-alanyl-gamma-D-glutamyl-meso-2,6-diaminopimelate. ATP + UDP-N-acetylmuramoyl-L-alanyl-D-glutamate + meso-2,6-Diaminoheptanedioate <=> ADP + Orthophosphate + UDP-N-acetylmuramoyl-L-alanyl-gamma-D-glutamyl-meso-2,6-diaminopimelate (R02788, EC 6.3.2.13). Catalysed by UDP-N-acetylmuramoyl-L-alanyl-D-glutamate--2,6-diaminopimelate ligase: murE (GCM10025877_08260).
- UDP-N-acetylmuramoyl-L-alanyl-gamma-D-glutamyl-meso-2,6-diaminopimelate => UDP-N-acetylmuramoyl-L-alanyl-D-glutamyl-6-carboxy-L-lysyl-D-alanyl-D-alanine. ATP + UDP-N-acetylmuramoyl-L-alanyl-gamma-D-glutamyl-meso-2,6-diaminopimelate + D-Alanyl-D-alanine <=> ADP + Orthophosphate + UDP-N-acetylmuramoyl-L-alanyl-D-glutamyl-6-carboxy-L-lysyl-D-alanyl-D-alanine (R04617, EC 6.3.2.10). Catalysed by UDP-N-acetylmuramoyl-tripeptide--D-alanyl-D-alanine ligase: murF (GCM10025877_31490).
- L-Homoserine <=> L-Aspartate 4-semialdehyde. L-Homoserine + NAD+ <=> L-Aspartate 4-semialdehyde + NADH + H+ (R01773, EC 1.1.1.3). Catalysed by homoserine dehydrogenase: thrA (GCM10025877_28220).
- L-Homoserine <=> L-Aspartate 4-semialdehyde. L-Homoserine + NADP+ <=> L-Aspartate 4-semialdehyde + NADPH + H+ (R01775, EC 1.1.1.3). Catalysed by homoserine dehydrogenase: thrA.
